Organism: Citrus clementina
Source: MapMan bin assignment (PLAZA 5.0)

Genes assigned to this bin (1):
- LOC18049041 (BTB/POZ domain-containing protein At1g03010)

MapMan bin: Protein homeostasis > ubiquitin-proteasome system > ubiquitin-fold protein conjugation > Cullin-based ubiquitylation complexes > CUL3-BTB E3 ubiquitin ligase complexes > BTB/POZ substrate adaptor activities > substrate adaptor (SETH6)
Identifier: 19.2.2.8.2.2.11
Parent bin: Protein homeostasis > ubiquitin-proteasome system > ubiquitin-fold protein conjugation > Cullin-based ubiquitylation complexes > CUL3-BTB E3 ubiquitin ligase complexes > BTB/POZ substrate adaptor activities
